Lipopolysaccharide biosynthesis in Dysosmobacter welbionis
Subsystem of 2093857.46 (emmamglass/ProbioticsAndWomensHealth), a genome-scale metabolic model of Dysosmobacter welbionis. It holds 5 reactions and 6 genes.
The model file names no subsystems; reactions are grouped by the subsystem or pathway that their identifiers have in BiGG, VMH, KEGG or MetaCyc, so a group may be only a fragment of its pathway.
The model names genes by KEGG entries, such as dno:DNO_0211. These are probably homologs, not this organism's own genes.

- H2O + UDP-2,3-bis(3-hydroxytetradecanoyl)glucosamine => 2 H+ + UMP + Lipid X in the cytosol. Udp-2,3-Diacylglucosamine Pyrophosphatase (EC 3.6.1.54), encoded by dno:DNO_0211.
- UDP-2,3-bis(3-hydroxytetradecanoyl)glucosamine + Lipid X <=> Lipid A disaccharide + UDP in the cytosol. Udp-2,3-Bis(3-Hydroxytetradecanoyl)Glucosamine:2,3-Bis-(3-Hydroxytetradecanoyl)-Alpha-D-Glucosaminyl-1-Phosphate 2,3-Bis(3-Hydroxytetradecanoyl)-Glucosaminyltransferase (EC 2.4.1.182), encoded by bacc:BRDCF_p905.
- UDP-2,3-bis(3-hydroxytetradecanoyl)glucosamine + ACP <=> UDP-3-O-(beta-hydroxymyristoyl)-D-glucosamine + HMA in the cytosol. (3R)-3-Hydroxymyristoyl-[Acyl-Carrier Protein]:Udp-3-O-[(3R)-3-Hydroxymyristoyl]-Alpha-D-Glucosamine N-Acetyltransferase (EC 2.3.1.191), encoded by obj:EIO64_14085 or obj:EIO64_14075.
- KDO + CTP => CMP-KDO + PPi + H+ in the cytosol. CTP:3-deoxy-D-manno-octulosonate cytidylyltransferase (EC 2.7.7.38), encoded by lyj:FKV23_08795.
- kdo2-lipid a + ACP <=> Lauroyl-KDO2-lipid IV(A) + Myristoyl-ACP in the cytosol. Endotoxin Synthesis (myristoyl transferase) (EC 2.3.1.-), encoded by btrh:F543_17070.

Genes: bacc:BRDCF_p905, dno:DNO_0211, obj:EIO64_14085, obj:EIO64_14075, lyj:FKV23_08795, btrh:F543_17070